DHRS4
Organism: Homo sapiens
Evidence: text mining, prediction, high-throughput screens or automatic expansion of pathway diagrams; not curated as such by hand
Identifier: Q9BTZ2
Protein name: Dehydrogenase/reductase SDR family member 4

Text-mined or predicted regulation:
Transcription factors without a cited paper, each regulates transcription of DHRS4: AR, PPARA [RegNetwork, TRED, DoRothEA confidence D]; CEBPA, ETS1, GATA3, HNF4A, MITF, SPI1, TFAP2C [PAZAR, DoRothEA confidence D]; CTCF [ENCODE-proximal, PAZAR, DoRothEA confidence D]; RAD21 [ENCODE-proximal]